# Protein biosynthesis > ribosome biogenesis > rRNA biosynthesis > rRNA transcription > rDNA transcriptional regulator (NOF1)

Organism: Spirodela polyrhiza
Source: MapMan bin assignment (PLAZA 5.0)

Genes assigned to this bin (1):
- Spipo28G0024400

Identifier: 17.1.1.1.2
Parent bin: Protein biosynthesis > ribosome biogenesis > rRNA biosynthesis > rRNA transcription
